Organism: Spirodela polyrhiza
Source: MapMan bin assignment (PLAZA 5.0)

Sulfate (10):
Spipo2G0066600, Spipo24G0005800, Spipo3G0097500, Spipo7G0021800, Spipo24G0005500, Spipo8G0005200, Spipo1G0062600, Spipo2G0070600, Spipo9G0001800, Spipo2G0019200

Sulfite detoxification (2):
Spipo13G0026400, Spipo13G0026700

MapMan bin: Nutrient uptake > sulfur assimilation
Identifier: 25.2
Parent bin: Nutrient uptake
Child terms with annotated genes: Nutrient uptake > sulfur assimilation > sulfate assimilation (10); Nutrient uptake > sulfur assimilation > sulfite detoxification (2)
